L-methionine biosynthesis via salvage pathway in Rugamonas rivuli

Class: Amino-acid biosynthesis. Proteins placed by automatic annotation (unreviewed entries).

Other members. Genes: GEV01_23980 (A0A843SH51)
